Coenzyme A biosynthesis in Pelobacter propionicus DSM 2379

Class: Cofactor biosynthesis. Proteins placed by automatic annotation (unreviewed entries).

Sub-pathway: CoA from (R)-pantothenate
Step 3 of 5: phosphopantothenoylcysteine decarboxylase (EC 4.1.1.36); phosphopantothenate--cysteine ligase (CTP) (EC 6.3.2.5). Genes: coaBC (Ppro_0088, A1AK58)
  N-[(R)-4-phosphopantothenoyl]-L-cysteine + H(+) = (R)-4'-phosphopantetheine + CO2 [RHEA:16793]
  (R)-4'-phosphopantothenate + L-cysteine + CTP = N-[(R)-4-phosphopantothenoyl]-L-cysteine + CMP + diphosphate + H(+) [RHEA:19397]
Step 4 of 5: pantetheine-phosphate adenylyltransferase (EC 2.7.7.3). Genes: coaD (Ppro_2190, A1AR28)
  (R)-4'-phosphopantetheine + ATP + H(+) = 3'-dephospho-CoA + diphosphate [RHEA:19801]
Step 5 of 5: dephospho-CoA kinase (EC 2.7.1.24). Genes: coaE (Ppro_2356, A1ARJ3)
  3'-dephospho-CoA + ATP = ADP + CoA + H(+) [RHEA:18245]
